Reelin signaling pathway
Ictidomys tridecemlineatus, Rat Genome Database Pathway Ontology annotations

The reelin signaling pathway regulates neuronal positioning and may also play a role in synaptic plasticity. The reelin gene appears to be downregulated in schizophrenic brains but the link between the reelin pathway and the disease remains to be established.

Identifier: PW:0000388
Parent terms: is a signaling pathway pertinent to the brain and nervous system; is a glycoprotein signaling pathway
Child terms with annotated genes: altered Reelin signaling pathway (11)
Evidence codes: ISO sequence orthology

Genes annotated directly (15):
- Dab1 (DAB adaptor protein 1): ISO from PID; ISO PMID:12670697; ISO PMID:12764038; 1 more
- Fyn (FYN proto-oncogene, Src family tyrosine kinase): ISO from PID; ISO PMID:12778121
- Gria1 (glutamate ionotropic receptor AMPA type subunit 1): ISO PMID:18237558
- Grin2a (glutamate ionotropic receptor NMDA type subunit 2A): ISO from PID; ISO PMID:18237558
- Grin2b (glutamate ionotropic receptor NMDA type subunit 2B): ISO from PID; ISO PMID:18237558
- Itga3 (integrin subunit alpha 3): ISO from PID; ISO PMID:15583703
- Itgb1 (integrin subunit beta 1): ISO from PID; ISO PMID:15583703
- Lrp8 (LDL receptor related protein 8): ISO from PID; ISO PMID:19846452
- Pafah1b1 (platelet activating factor acetylhydrolase 1b regulatory subunit 1): ISO from PID; ISO PMID:17330141
- Pafah1b2 (platelet activating factor acetylhydrolase 1b catalytic subunit 2): ISO PMID:17330141
- Pafah1b3 (platelet activating factor acetylhydrolase 1b catalytic subunit 3): ISO PMID:17330141
- Pik3r1 (phosphoinositide-3-kinase regulatory subunit 1): ISO from PID; ISO PMID:17167084
- Reln (reelin): ISO from PID; ISO PMID:12670697
- Src (SRC proto-oncogene, non-receptor tyrosine kinase): ISO PMID:18237558
- Vldlr (very low density lipoprotein receptor): ISO from PID; ISO PMID:12670697; ISO PMID:12764038

Genes annotated directly: ISO from PID (17):
Rap1a, Rapgef1, Mapt, Nck2, Map2k7, Map1b, Cbl, Mapk8, Cdk5, Map3k11, Akt1, Lrpap1, Cdk5r1, Gsk3b, Arhgef2, Pik3ca, Crkl
